Borreliella americana SCW30h

Carbohydrate-active enzymes of this genome, by CAZy family (locus or protein name [GenBank protein]).
Taxonomy ID: 478807
Lineage: cellular organisms; Bacteria; Pseudomonadati; Spirochaetota; Spirochaetia; Spirochaetales; Borreliaceae; Borreliella
Glycoside Hydrolases (GH) in 7 proteins; GlycosylTransferases (GT) in 7 proteins; Carbohydrate Esterases (CE) in 1 proteins; Carbohydrate-Binding Modules (CBM) in 3 proteins

GH3 (2): QIA00_03105 [WNY64237.1]; QIA00_00010 [WNY63670.1]
GH23 (1): QIA00_01285 [WNY64453.1]
GH63 (1): QIA00_01865 [WNY64018.1]
GH77 (1): QIA00_00805 (MalQ) [WNY63820.1]
GH170 (1): QIA00_04285 [WNY64491.1]
GHnc (1): QIA00_02625 [WNY64153.1]
GT2 (2): QIA00_02845 [WNY64194.1]; QIA00_00945 [WNY63846.1]
GT4 (1): QIA00_02245 [WNY64084.1]
GT28 (1): QIA00_03860 (MurG) [WNY64369.1]
GT51 (1): QIA00_03685 [WNY64338.1]
GT119 (2): QIA00_03620 (RodA) [WNY64468.1]; QIA00_01500 (FtsW) [WNY64455.1]
CE9 (1): QIA00_00730 (NagA) [WNY63806.1]
CBM50 (1): QIA00_03835 [WNY64364.1]
CBM50+CBM50 (1): QIA00_01300 [WNY63909.1]
CBM50+CBM50+CBM50+CBM50+CBM50 (1): QIA00_03135 [WNY64242.1]